Gut microbiome atlas model msp_1215: Pyruvate metabolism
Organism: unclassified Porphyromonas (metagenomic species pangenome msp_1215)
7 reactions.
The model file names no subsystems; reactions are grouped by the subsystem or pathway that their identifiers have in BiGG, VMH, KEGG or MetaCyc, so a group may be only a fragment of its pathway.

- PPi + AMP + Phosphoenolpyruvate → ATP + Phosphate + Pyruvate + H+ in the cytosol. ATP:pyruvate,orthophosphate phosphotransferase (EC 2.7.9.1), no gene assigned.
- NAD + L-Malate ⇌ NADH + CO2 + Pyruvate in the cytosol. (S)-Malate:NADP+ oxidoreductase(oxaloacetate-decarboxylating) (EC 1.1.1.38, 1.1.1.39, 1.1.1.40, 4.1.1.3), no gene assigned.
- NADP + L-Malate ⇌ NADPH + CO2 + Pyruvate in the cytosol. (S)-Malate:NADP+ oxidoreductase(oxaloacetate-decarboxylating) (EC 1.1.1.38, 1.1.1.39, 1.1.1.40, 4.1.1.3), no gene assigned.
- Oxaloacetate + H+ → CO2 + Pyruvate in the cytosol. Oxaloacetate carboxy-lyase (EC 4.1.1.3), no gene assigned.
- H2O + Acetyl-CoA → CoA + Acetate + H+ in the cytosol. Acetyl-CoA hydrolase (EC 3.1.2.1), no gene assigned.
- H2O + (R)-S-Lactoylglutathione → GSH + H+ + D-Lactate in the cytosol. S-(2-Hydroxyacyl)glutathione hydrolase (EC 3.1.2.6), no gene assigned.
- (R)-S-Lactoylglutathione → GSH + 2-Oxopropanal in the cytosol. (R)-S-Lactoylglutathione methylglyoxal-lyase (isomerizing) (EC 4.4.1.5), no gene assigned.